Glycine and Serine Metabolism in Flavobacterium cauense R2A 7
Subsystem of EMBL GEMs Flavobacterium cauense R2A 7, a genome-scale metabolic model of Flavobacterium cauense R2A 7. It holds 9 reactions and 9 genes.
The model file names no subsystems; reactions are grouped by the subsystem or pathway that their identifiers have in BiGG, VMH, KEGG or MetaCyc, so a group may be only a fragment of its pathway.

reaction | equation | compartment | EC | gene rule | PMID
D-serine dehydrogenase | Nicotinamide adenine dinucleotide phosphate + D-Serine <-> 2-Aminomalonate semialdehyde + H+ + Nicotinamide adenine dinucleotide phosphate - reduced | cytosol | - | - | -
L-serine dehydrogenase | Nicotinamide adenine dinucleotide phosphate + L-Serine <-> 2-Aminomalonate semialdehyde + H+ + Nicotinamide adenine dinucleotide phosphate - reduced | cytosol | 1.1.1.276 | WP_023569870.1 | -
Glycine hydroxymethyltransferase, reversible | L-Serine + 5,6,7,8-Tetrahydrofolate <-> Glycine + H2O + 5,10-Methylenetetrahydrofolate | cytosol | 2.1.2.1 | WP_023571768.1 | -
Glycine C-acetyltransferase | Acetyl-CoA + Glycine <-> L-2-Amino-3-oxobutanoate + Coenzyme A | cytosol | 2.3.1.37 | WP_023569510.1 or WP_023570432.1 or WP_023571877.1 | -
Glycerate kinase | ATP + (R)-Glycerate -> D-Glycerate 2-phosphate + ADP + H+ | cytosol | 2.7.1.31 | - | -
Phosphoglycerate dehydrogenase | 3-Phospho-D-glycerate + Nicotinamide adenine dinucleotide -> 3-Phosphohydroxypyruvate + H+ + Nicotinamide adenine dinucleotide - reduced | cytosol | 1.1.1.95 | WP_023571148.1 or WP_035118767.1 | -
Phosphoserine transaminase | 3-Phosphohydroxypyruvate + L-Glutamate -> 2-Oxoglutarate + O-Phospho-L-serine | cytosol | 2.6.1.52 | WP_023571912.1 | -
D-serine deaminase | D-Serine -> Ammonium + Pyruvate | cytosol | 4.3.1.18 | WP_023571436.1 | -
L-serine deaminase | L-Serine -> Ammonium + Pyruvate | cytosol | 4.3.1.19 | WP_023571436.1 | -

Genes: WP_023571768.1, WP_023569510.1, WP_023570432.1, WP_023571877.1, WP_023569870.1, WP_023571148.1, WP_035118767.1, WP_023571912.1, WP_023571436.1